Coenzyme A biosynthesis in Phycicoccus endophyticus

Class: Cofactor biosynthesis. Proteins placed by automatic annotation (unreviewed entries).

Sub-pathway: CoA from (R)-pantothenate
Step 1 of 5: pantothenate kinase (EC 2.7.1.33). Genes: coaA (H9L10_01655, A0A7G9R5I7)
  (R)-pantothenate + ATP = (R)-4'-phosphopantothenate + ADP + H(+) [RHEA:16373]
Step 3 of 5: phosphopantothenoylcysteine decarboxylase (EC 4.1.1.36); phosphopantothenate--cysteine ligase (CTP) (EC 6.3.2.5). Genes: coaBC (H9L10_05245, A0A7G9R491)
  N-[(R)-4-phosphopantothenoyl]-L-cysteine + H(+) = (R)-4'-phosphopantetheine + CO2 [RHEA:16793]
  (R)-4'-phosphopantothenate + L-cysteine + CTP = N-[(R)-4-phosphopantothenoyl]-L-cysteine + CMP + diphosphate + H(+) [RHEA:19397]
Step 4 of 5: pantetheine-phosphate adenylyltransferase (EC 2.7.7.3). Genes: coaD (H9L10_08170, A0A7G9QYA7)
  (R)-4'-phosphopantetheine + ATP + H(+) = 3'-dephospho-CoA + diphosphate [RHEA:19801]
Step 5 of 5: dephospho-CoA kinase (EC 2.7.1.24). Genes: coaE (H9L10_05460, A0A7G9R4C6)
  3'-dephospho-CoA + ATP = ADP + CoA + H(+) [RHEA:18245]
